Organism: Setaria viridis
Source: MapMan bin assignment (PLAZA 5.0)

Genes assigned to this bin (38):
Sevir.1G115800 LOC117840935 LOC117845957 LOC117835689 LOC117861292 LOC117842191 LOC117842622 LOC117859095 LOC117862121 LOC117848595 LOC117865246 LOC117838682 LOC117833625 LOC117859144 LOC117840821 LOC117859858 Sevir.9G486400 LOC117852218 LOC117857877 LOC117854197 LOC117849951 LOC117850104 LOC117862022 Sevir.9G511500 LOC117858997
LOC117858167 LOC117848248 LOC117848174 LOC117835232 LOC117858160 LOC117865562 LOC117857014 LOC117849798 LOC117849632 LOC117863256 LOC117844146 LOC117860915 LOC117838386

MapMan bin: Protein homeostasis > ubiquitin-proteasome system > ubiquitin-fold protein conjugation > Cullin-based ubiquitylation complexes > SKP1-CUL1-FBX (SCF) E3 ubiquitin ligase complexes > F-BOX substrate adaptor activities > substrate adaptor (FBX)
Identifier: 19.2.2.8.1.4.3
Parent bin: Protein homeostasis > ubiquitin-proteasome system > ubiquitin-fold protein conjugation > Cullin-based ubiquitylation complexes > SKP1-CUL1-FBX (SCF) E3 ubiquitin ligase complexes > F-BOX substrate adaptor activities
